A KEGG organism pathway
Organism: Pseudomonas fluorescens SBW25 (Prokaryotes > Bacteria > other Gammaproteobacteria > Pseudomonas)
The steps and any description are KEGG's general ones. This genome's genes are matched to them by orthology.

## Genes
PFLU_3666: Putative glycosyltransferase [K03208]
PFLU_3670: Putative acyl transferase, colanic acid synthesis [K03818; EC 2.3.1.-]
PFLU_0989: Putative alginate biosynthesis-related protein [K19290; EC 2.4.1.33]
PFLU_0988: Putative alginate biosynthesis-related protein [K19291; EC 2.4.1.33]
wssH (PFLU_0307): Probable alginate O-acetylase (EC [K19294]
algI (PFLU_0982): Probable alginate O-acetylase (EC [K19294]
wssI (PFLU_0308): Cell morphology-related protein [K19295]
algJ (PFLU_0981): Alginate biosynthesis protein AlgJ (Probable alginate O-acetylase AlgJ) [K19295]
wssG (PFLU_0306): Cell morphology-related protein [K19296]
algF (PFLU_0980): Alginate biosynthesis protein AlgF [K19296]
algX (PFLU_0984): Alginate biosynthesis protein AlgX (Probable alginate O-acetyltransferase AlgX) [K19293]
PFLU_2082: Putative glycosyltransferase [K20997]
PFLU_2080: Putative lipopolysaccharide biosynthesis glycosyl transferase [K25205]
PFLU_2077: Putative transferase [K20999]
PFLU_2075: Glyco_trans_4-like_N domain-containing protein [K21001]
PFLU_2074: Putative transferase [K21002]
PFLU_0145: Poly-beta-1,6-N-acetyl-D-glucosamine synthase (Poly-beta-1,6-GlcNAc synthase) (EC [K11936; EC 2.4.1.-]
PFLU_0146: Conserved hypothetical membrane protein [K11937]
srpH (PFLU_0248): Serine O-acetyltransferase (EC [K00640; EC 2.3.1.30]
PFLU_4626: Serine O-acetyltransferase (EC [K00640; EC 2.3.1.30]
PFLU_5070: Serine O-acetyltransferase (EC [K00640; EC 2.3.1.30]

Name of this pathway: Exopolysaccharide biosynthesis - Pseudomonas fluorescens SBW25
KEGG pathway pfs00543
Class: Metabolism > Glycan biosynthesis and metabolism
